(R)-pantothenate biosynthesis in Alteromonas genovensis

Class: Cofactor biosynthesis. Proteins placed by automatic annotation (unreviewed entries).

Sub-pathway: (R)-pantoate from 3-methyl-2-oxobutanoate
Step 1 of 2: 3-methyl-2-oxobutanoate hydroxymethyltransferase (EC 2.1.2.11). Genes: panB (GTQ48_11470, A0A6N9TNB3)
  (6R)-5,10-methylene-5,6,7,8-tetrahydrofolate + 3-methyl-2-oxobutanoate + H2O = 2-dehydropantoate + (6S)-5,6,7,8-tetrahydrofolate [RHEA:11824]
Step 2 of 2: 2-dehydropantoate 2-reductase (EC 1.1.1.169). Genes: GTQ48_04485 (A0A6N9TBX2), GTQ48_06445 (A0A6N9TGW0)
  (R)-pantoate + NADP(+) = 2-dehydropantoate + NADPH + H(+) [RHEA:16233]

Sub-pathway: (R)-pantothenate from (R)-pantoate and beta-alanine
Step 1 of 1: pantoate--beta-alanine ligase (AMP-forming) (EC 6.3.2.1). Genes: panC (GTQ48_11465, A0A6N9TFQ8)
  (R)-pantoate + beta-alanine + ATP = (R)-pantothenate + AMP + diphosphate + H(+) [RHEA:10912]
